Arginine and proline metabolism - Gilliamella apis
KEGG pathway gaq00330
Organism: Gilliamella apis (Prokaryotes > Bacteria > other Gammaproteobacteria > Gilliamella)
The steps and any description are KEGG's general ones. This genome's genes are matched to them by orthology.
Class: Metabolism > Amino acid metabolism

Proline biosynthesis, glutamate => proline (module M00015, complete in this genome):
1. L-Glutamate => L-Glutamyl 5-phosphate. ATP + L-Glutamate <=> ADP + L-Glutamyl 5-phosphate (R00239, EC 2.7.2.11). Catalysed by glutamate 5-kinase: proB (RAM11_06405).
2. L-Glutamyl 5-phosphate => L-Glutamate 5-semialdehyde. L-Glutamate 5-semialdehyde + Orthophosphate + NADP+ <=> L-Glutamyl 5-phosphate + NADPH + H+ (R03313, EC 1.2.1.41). Catalysed by glutamate-5-semialdehyde dehydrogenase: proA (RAM11_06395).
3. L-Glutamate 5-semialdehyde <=> (S)-1-Pyrroline-5-carboxylate. L-Glutamate 5-semialdehyde <=> (S)-1-Pyrroline-5-carboxylate + H2O (R03314). Non-enzymatic.
4. (S)-1-Pyrroline-5-carboxylate <=> L-Proline. L-Proline + NADP+ <=> (S)-1-Pyrroline-5-carboxylate + NADPH + H+ (R01251, EC 1.5.1.2). Catalysed by pyrroline-5-carboxylate reductase: RAM11_03080, proC (RAM11_08865).

Further reactions:
(S)-1-Pyrroline-5-carboxylate <=> L-Proline. L-Proline + NAD+ <=> (S)-1-Pyrroline-5-carboxylate + NADH + H+ (R01248, EC 1.5.1.2). Catalysed by pyrroline-5-carboxylate reductase: RAM11_03080, proC.
L-1-Pyrroline-3-hydroxy-5-carboxylate => Hydroxyproline. Hydroxyproline + NAD+ <=> L-1-Pyrroline-3-hydroxy-5-carboxylate + NADH + H+ (R03291, EC 1.5.1.2). Catalysed by pyrroline-5-carboxylate reductase: RAM11_03080, proC.
L-1-Pyrroline-3-hydroxy-5-carboxylate => Hydroxyproline. Hydroxyproline + NADP+ <=> L-1-Pyrroline-3-hydroxy-5-carboxylate + NADPH + H+ (R03293, EC 1.5.1.2). Catalysed by pyrroline-5-carboxylate reductase: RAM11_03080, proC.
L-erythro-4-Hydroxyglutamate => (4R)-4-Hydroxy-2-oxoglutarate. L-erythro-4-Hydroxyglutamate + 2-Oxoglutarate <=> (4R)-4-Hydroxy-2-oxoglutarate + L-Glutamate (R05052, EC 2.6.1.1). Catalysed by aspartate aminotransferase: RAM11_02355.

Modules complete in this genome:
Proline biosynthesis, glutamate => proline (M00015)
